A KEGG organism pathway
Organism: Castor canadensis (American beaver) (Eukaryotes > Animals > Mammals > Rodents)
Projected from a reference pathway through KEGG orthologs, so not all of it need apply to this organism.

## Interactions and regulation (reference wiring, genes placed by orthology)
* Key: -> activation, -| inhibition, => induced expression, =| repressed expression, --- binding, -+- dissociation, ..> indirect effect, -/- lost interaction, ... state change.
* Map2k5 -> Mapk7 (phosphorylation)
* Mapk7 => Ptgs2; Mef2c; Jun; Ccnd1; Fos; Elk1
* Oxt -> 109674569 [OXTR]
* 109674569 [OXTR] -> Gnaq/109699980 [GNAQ]/109700025 [GNAQ]; Gnas/109692786 [GNAS]; Gnai3/Gnai2/Gnai1; Cacna1d group (Cacna1d, Cacna1f, Cacna1s, Cacnb1, Cacnb2, Cacnb3, Cacnb4, Cacna2d1, Cacna2d2, Cacna2d3, Cacna2d4, Cacng1, Cacng2, Cacng3, Cacng4, Cacng5, Cacng6, Cacng7, Cacng8)
* 109674569 [OXTR] -> Rhoa/109690388 [RHOA] (indirect effect)
* Gnaq/109699980 [GNAQ]/109700025 [GNAQ] -> Hras/Kras/Nras; Plcb3/Plcb1/Plcb2
* Gnaq/109699980 [GNAQ]/109700025 [GNAQ] -| Kcnj2 group (Kcnj2, Kcnj12, Kcnj4, Kcnj14)
* Hras/Kras/Nras -> Raf1
* Raf1 -> Map2k1/Map2k2 (phosphorylation)
* Map2k1/Map2k2 -> Mapk3/Mapk1 (phosphorylation)
* Mapk3/Mapk1 -> Pla2g4d group (Pla2g4d, Pla2g4f, Pla2g4a, Pla2g4e, 109697572 [PLA2G4], 109697577 [PLA2G4], 109697580 [PLA2G4], 109697581 [PLA2G4]) (phosphorylation)
* Mapk3/Mapk1 => Ptgs2; Mef2c; Jun; Ccnd1; Fos; Elk1
* Pla2g4d group -> Arachidonate
* Plcb3/Plcb1/Plcb2 -> Diacylglycerol; D-myo-Inositol 1,4,5-trisphosphate
* D-myo-Inositol 1,4,5-trisphosphate -> Itpr1 group (Itpr1, Itpr2, Itpr3, 109674831 [ITPR2])
* Diacylglycerol -> Prkca/Prkcb/Prkcg
* Prkca/Prkcb/Prkcg -> Cd38; Eef2k
* Prkca/Prkcb/Prkcg -> Raf1 (phosphorylation)
* Cd38 -> Cyclic ADP-ribose
* Cyclic ADP-ribose -> Trpm2; Ryr1/Ryr2/Ryr3
* Eef2k -| Eef2 (phosphorylation)
* Rhoa/109690388 [RHOA] -> Rock1/Rock2
* Rock1/Rock2 -| Ppp1cb group (Ppp1cb, Ppp1cc, Ppp1ca, Ppp1r12a, Ppp1r12b, Ppp1r12c) (phosphorylation)
* Ppp1cb group -> Myl6b/Myl6/Myl9 (dephosphorylation)
* Gnai3/Gnai2/Gnai1 -> Kcnj3 group (Kcnj3, Kcnj6, Kcnj9, Kcnj5)
* Gnai3/Gnai2/Gnai1 -| Adcy1 group (Adcy1, Adcy2, Adcy3, Adcy4, Adcy5, Adcy6, Adcy7, Adcy8, 109681681 [ADCY9], 109681696 [ADCY9])
* Gnai3/Gnai2/Gnai1 -> Plcb3/Plcb1/Plcb2; Pik3cg/Pik3r6/Pik3r5; Src (indirect effect)
* Adcy1 group -> 3',5'-Cyclic AMP
* 3',5'-Cyclic AMP -> Prkaca/Prkacb/109688701 [PKA]
* Pik3cg/Pik3r6/Pik3r5 -> Egfr (indirect effect)
* Egfr -> Mapk3/Mapk1 (indirect effect)
* Mapk3/Mapk1 => Cdkn1a
* Plcb3/Plcb1/Plcb2 -> Egfr (indirect effect)
* Src -> Egfr (indirect effect)
* Gnas/109692786 [GNAS] -> Adcy1 group
* Calcium cation -> Prkca/Prkcb/Prkcg; Calml4 group (Calml4, Calm3, Calml6, Calm2, Calm1, Calml5, Calml3, 109674302 [CALM], 109674958 [CALM], 109680203 [CALM], 109691756 [CALM], 109700908 [CALM])
* Calml4 group -> Ppp3cc group (Ppp3cc, Ppp3cb, Ppp3ca, Ppp3r1, Ppp3r2); Camkk2; Camk1d group (Camk1d, Camk1, Camk1g, Camk2d, Camk2b, Camk2a, Camk2g, Camk4); Mylk2/Mylk4/109677703 [MYLK]
* Ppp3cc group -> Nfatc1 group (Nfatc1, Nfatc2, Nfatc3, Nfatc4) (dephosphorylation)
* Nfatc1 group => Ptgs2; Rgs2; Rcan1
* Camk1d group -> Nos3
* Nos3 -> Nitric oxide
* Nitric oxide -> Gucy1a1 group (Gucy1a1, Gucy1a2, Gucy1b1, 109681095 [GUCY1B])
* Gucy1a1 group -> 3',5'-Cyclic GMP
* Camkk2 -> Prkaa2 group (Prkaa2, Prkaa1, Prkab1, Prkab2, Prkag3, Prkag2, Prkag1)
* Mylk2/Mylk4/109677703 [MYLK] -> Myl6b/Myl6/Myl9 (phosphorylation)
* Nppa -> Npr1/Npr2
* Npr1/Npr2 -> 3',5'-Cyclic GMP
* Actb --- Myl6b/Myl6/Myl9

## Genes
* 109677703: LOW QUALITY PROTEIN: myosin light chain kinase family member 4-like [K00907; EC 2.7.11.18]
* Mylk2 (109691764): myosin light chain kinase 2, skeletal/cardiac muscle [K00907; EC 2.7.11.18]
* Mylk4 (109700226): myosin light chain kinase family member 4 isoform X1 [K00907; EC 2.7.11.18]
* Cd38 (109691561): ADP-ribosyl cyclase/cyclic ADP-ribose hydrolase 1 [K01242; EC 3.2.2.6, 2.4.99.20]
* 109674302: calmodulin-alpha-like [K02183]
* 109674958: serine/threonine-protein phosphatase with EF-hands 1-like [K02183]
* 109680203: calmodulin-alpha-like [K02183]
* Calml4 (109688234): calmodulin-like protein 4 [K02183]
* Calm3 (109691221): calmodulin [K02183]
* Calml6 (109691449): LOW QUALITY PROTEIN: calmodulin-like protein 6 [K02183]
* 109691756: calmodulin-alpha-like [K02183]
* Calm2 (109696281): calmodulin [K02183]
* Calm1 (109699140): calmodulin [K02183]
* Calml5 (109700840): calmodulin-like protein 5 [K02183]
* Calml3 (109700844): calmodulin-like protein 3 [K02183]
* 109700908: calmodulin [K02183]
* Prkca (109687351): protein kinase C alpha type isoform X1 [K02677; EC 2.7.11.13]
* Hras (109698042): GTPase HRas isoform X1 [K02833]
* Eef2 (109687805): elongation factor 2 [K03234]
* 109674569: LOW QUALITY PROTEIN: oxytocin receptor-like [K04229]
* Prkaca (109681298): cAMP-dependent protein kinase catalytic subunit alpha [K04345; EC 2.7.11.11]
* 109688701: cAMP-dependent protein kinase catalytic subunit beta [K04345; EC 2.7.11.11]
* Prkacb (109688706): cAMP-dependent protein kinase catalytic subunit beta-like [K04345; EC 2.7.11.11]
* Ppp3cc (109681777): LOW QUALITY PROTEIN: serine/threonine-protein phosphatase 2B catalytic subunit gamma isoform [K04348; EC 3.1.3.16]
* Ppp3cb (109682626): serine/threonine-protein phosphatase 2B catalytic subunit beta isoform isoform X1 [K04348; EC 3.1.3.16]
* Ppp3ca (109688186): LOW QUALITY PROTEIN: serine\/threonine-protein phosphatase 2B catalytic subunit alpha isoform-like [K04348; EC 3.1.3.16]
* Egfr (109693753): epidermal growth factor receptor isoform X1 [K04361; EC 2.7.10.1]
* Raf1 (109694940): RAF proto-oncogene serine/threonine-protein kinase isoform X1 [K04366; EC 2.7.11.1]
* Map2k1 (109687824): dual specificity mitogen-activated protein kinase kinase 1 isoform X1 [K04368; EC 2.7.12.2]
* Map2k2 (109687808): dual specificity mitogen-activated protein kinase kinase 2 isoform X1 [K04369; EC 2.7.12.2]
* Mapk3 (109683259): mitogen-activated protein kinase 3 [K04371; EC 2.7.11.24]
* Mapk1 (109684381): mitogen-activated protein kinase 1 isoform X1 [K04371; EC 2.7.11.24]
* Elk1 (109696675): ETS domain-containing protein Elk-1 isoform X1 [K04375]
* Fos (109694000): proto-oncogene c-Fos [K04379]
* Nfatc1 (109686431): nuclear factor of activated T-cells, cytoplasmic 1 isoform X1 [K04446]
* Jun (109700777): transcription factor AP-1 [K04448]
* Mef2c (109695254): myocyte-specific enhancer factor 2C isoform X1 [K04454]
* Map2k5 (109685304): dual specificity mitogen-activated protein kinase kinase 5 isoform X1 [K04463; EC 2.7.12.2]
* Mapk7 (109699716): mitogen-activated protein kinase 7 isoform X1 [K04464; EC 2.7.11.24]
* Ccnd1 (109696351): G1/S-specific cyclin-D1 [K04503]
* 109690388: transforming protein RhoA-like isoform X1 [K04513]
* Rhoa (109697844): transforming protein RhoA [K04513]
* Rock1 (109689990): rho-associated protein kinase 1 isoform X1 [K04514; EC 2.7.11.39]
* Camk2d (109685908): calcium\/calmodulin-dependent protein kinase type II subunit delta isoform X1 [K04515; EC 2.7.11.17]
* Camk2b (109685909): calcium\/calmodulin-dependent protein kinase type II subunit beta isoform X1 [K04515; EC 2.7.11.17]
* Camk2a (109690704): calcium/calmodulin-dependent protein kinase type II subunit alpha isoform X1 [K04515; EC 2.7.11.17]
* Camk2g (109696394): calcium\/calmodulin-dependent protein kinase type II subunit gamma isoform X1 [K04515; EC 2.7.11.17]
* Gnai3 (109688838): guanine nucleotide-binding protein G(k) subunit alpha [K04630]
* Gnai2 (109693226): guanine nucleotide-binding protein G(i) subunit alpha-2 [K04630]
* Gnai1 (109702253): guanine nucleotide-binding protein G(i) subunit alpha-1 [K04630]
* Gnas (109692784): guanine nucleotide-binding protein G(s) subunit alpha isoforms XLas isoform X1 [K04632]
* 109692786: guanine nucleotide-binding protein G(s) subunit alpha [K04632]
* 109699980: guanine nucleotide-binding protein G(q) subunit alpha [K04634]
* Gnaq (109699997): guanine nucleotide-binding protein G(q) subunit alpha [K04634]
* 109700025: guanine nucleotide-binding protein G(q) subunit alpha [K04634]
* Cacna1d (109674812): voltage-dependent L-type calcium channel subunit alpha-1D isoform X1 [K04851]
* Cacna1f (109697195): voltage-dependent L-type calcium channel subunit alpha-1F [K04853]
* Cacna1s (109696593): voltage-dependent L-type calcium channel subunit alpha-1S [K04857]
* Cacna2d1 (109681780): voltage-dependent calcium channel subunit alpha-2/delta-1 isoform X1 [K04858]
* Cacna2d2 (109693218): voltage-dependent calcium channel subunit alpha-2/delta-2 isoform X1 [K04859]
* Cacna2d3 (109678616): voltage-dependent calcium channel subunit alpha-2/delta-3 isoform X1 [K04860]
* Cacna2d4 (109702845): LOW QUALITY PROTEIN: voltage-dependent calcium channel subunit alpha-2/delta-4-like [K04861]
* Cacnb1 (109691957): voltage-dependent L-type calcium channel subunit beta-1 isoform X1 [K04862]
* Cacnb2 (109700367): voltage-dependent L-type calcium channel subunit beta-2 [K04863]
* Cacnb3 (109695485): voltage-dependent L-type calcium channel subunit beta-3 [K04864]
* Cacnb4 (109695158): voltage-dependent L-type calcium channel subunit beta-4 [K04865]
* Cacng1 (109695684): voltage-dependent calcium channel gamma-1 subunit [K04866]
* Cacng2 (109685199): voltage-dependent calcium channel gamma-2 subunit [K04867]
* Cacng3 (109683730): voltage-dependent calcium channel gamma-3 subunit [K04868]
* Cacng4 (109702646): voltage-dependent calcium channel gamma-4 subunit [K04869]
* Cacng5 (109687321): voltage-dependent calcium channel gamma-5 subunit [K04870]
* Cacng6 (109693152): voltage-dependent calcium channel gamma-6 subunit isoform X1 [K04871]
* Cacng7 (109693147): voltage-dependent calcium channel gamma-7 subunit [K04872]
* Cacng8 (109693145): voltage-dependent calcium channel gamma-8 subunit [K04873]
* Itpr1 (109699340): inositol 1,4,5-trisphosphate receptor type 1 isoform X1 [K04958]
* 109674831: inositol 1,4,5-trisphosphate receptor type 2 [K04959]
* Itpr2 (109687056): LOW QUALITY PROTEIN: inositol 1,4,5-trisphosphate receptor type 2-like [K04959]
* Itpr3 (109686691): LOW QUALITY PROTEIN: inositol 1,4,5-trisphosphate receptor type 3 [K04960]
* Ryr1 (109695821): LOW QUALITY PROTEIN: ryanodine receptor 1 [K04961]
* Ryr2 (109682314): LOW QUALITY PROTEIN: ryanodine receptor 2 [K04962]
* Ryr3 (109689421): ryanodine receptor 3 [K04963]
* Trpm2 (109689139): transient receptor potential cation channel subfamily M member 2 isoform X1 [K04977; EC 3.6.1.13]
* Kcnj2 (109700803): inward rectifier potassium channel 2 [K04996]
* Kcnj3 (109678587): G protein-activated inward rectifier potassium channel 1 isoform X1 [K04997]
* Kcnj4 (109692604): inward rectifier potassium channel 4 [K04998]
* Kcnj5 (109674154): G protein-activated inward rectifier potassium channel 4 isoform X1 [K04999]
* Kcnj6 (109676728): G protein-activated inward rectifier potassium channel 2 [K05000]
* Kcnj9 (109690080): G protein-activated inward rectifier potassium channel 3 isoform X1 [K05002]
* Kcnj12 (109692051): ATP-sensitive inward rectifier potassium channel 12 isoform X1 [K05005]
* Kcnj14 (109682672): ATP-sensitive inward rectifier potassium channel 14 [K05007]
* Oxt (109686527): oxytocin-neurophysin 1 [K05243]
* Actb (109700700): actin, cytoplasmic 1 isoform X1 [K05692]
* Src (109702281): proto-oncogene tyrosine-protein kinase Src [K05704; EC 2.7.10.2]
* Plcb3 (109683285): 1-phosphatidylinositol 4,5-bisphosphate phosphodiesterase beta-3 [K05858; EC 3.1.4.11]
* Plcb1 (109684223): 1-phosphatidylinositol 4,5-bisphosphate phosphodiesterase beta-1 [K05858; EC 3.1.4.11]
* Plcb2 (109701244): 1-phosphatidylinositol 4,5-bisphosphate phosphodiesterase beta-2 [K05858; EC 3.1.4.11]
* Camk4 (109696025): calcium/calmodulin-dependent protein kinase type IV [K05869; EC 2.7.11.17]
* Ppp3r1 (109693705): calcineurin subunit B type 1 [K06268]
* Ppp3r2 (109696247): calcineurin subunit B type 2 [K06268]
* Ppp1cb (109679334): serine/threonine-protein phosphatase PP1-beta catalytic subunit [K06269; EC 3.1.3.16]
* Ppp1cc (109685544): serine\/threonine-protein phosphatase PP1-gamma catalytic subunit-like [K06269; EC 3.1.3.16]
* Ppp1ca (109688628): serine/threonine-protein phosphatase PP1-alpha catalytic subunit [K06269; EC 3.1.3.16]
* Ppp1r12a (109697808): protein phosphatase 1 regulatory subunit 12A [K06270]
* Cdkn1a (109696503): cyclin-dependent kinase inhibitor 1 [K06625]
* Prkaa2 (109687258): 5'-AMP-activated protein kinase catalytic subunit alpha-2 [K07198; EC 2.7.11.31]
* Prkaa1 (109695664): 5'-AMP-activated protein kinase catalytic subunit alpha-1 [K07198; EC 2.7.11.31]
* Prkab1 (109696161): 5'-AMP-activated protein kinase subunit beta-1 [K07199]
* Prkab2 (109696888): 5'-AMP-activated protein kinase subunit beta-2 [K07199]
* Prkag3 (109680387): 5'-AMP-activated protein kinase subunit gamma-3 [K07200]
* Prkag2 (109685265): 5'-AMP-activated protein kinase subunit gamma-2 isoform X1 [K07200]
* Prkag1 (109694818): 5'-AMP-activated protein kinase subunit gamma-1 isoform X1 [K07200]
* Camkk2 (109687748): calcium\/calmodulin-dependent protein kinase kinase 2-like isoform X1 [K07359; EC 2.7.11.17]
* Camkk2 (109699538): calcium/calmodulin-dependent protein kinase kinase 2 [K07359; EC 2.7.11.17]
* Kras (109687060): GTPase KRas [K07827]
* Nras (109696062): GTPase NRas [K07828]
* Adcy1 (109694874): LOW QUALITY PROTEIN: adenylate cyclase type 1 [K08041; EC 4.6.1.1]
* Adcy2 (109695818): adenylate cyclase type 2 isoform X1 [K08042; EC 4.6.1.1]
* Adcy3 (109685686): LOW QUALITY PROTEIN: adenylate cyclase type 3 [K08043; EC 4.6.1.1]
* Adcy4 (109685852): adenylate cyclase type 4 isoform X1 [K08044; EC 4.6.1.1]
* Adcy5 (109701078): adenylate cyclase type 5 [K08045; EC 4.6.1.1]
* Adcy6 (109686365): LOW QUALITY PROTEIN: adenylate cyclase type 6 [K08046; EC 4.6.1.1]
* Adcy7 (109698373): LOW QUALITY PROTEIN: adenylate cyclase type 7 [K08047; EC 4.6.1.1]
* Adcy8 (109678665): LOW QUALITY PROTEIN: adenylate cyclase type 8 [K08048; EC 4.6.1.1]
* 109681681: adenylate cyclase type 9-like [K08049; EC 4.6.1.1]
* 109681696: adenylate cyclase type 9 [K08049; EC 4.6.1.1]
* Eef2k (109686284): eukaryotic elongation factor 2 kinase [K08292; EC 2.7.11.20]
* Camk1d (109682439): calcium\/calmodulin-dependent protein kinase type 1D [K08794; EC 2.7.11.17]
* Camk1 (109686994): calcium\/calmodulin-dependent protein kinase type 1 isoform X1 [K08794; EC 2.7.11.17]
* Camk1g (109697855): calcium\/calmodulin-dependent protein kinase type 1G [K08794; EC 2.7.11.17]
* Ptgs2 (109685138): prostaglandin G/H synthase 2 [K11987; EC 1.14.99.1]
* Gucy1a1 (109676102): guanylate cyclase soluble subunit alpha-3 isoform X1 [K12318; EC 4.6.1.2]
* Gucy1a2 (109684240): guanylate cyclase soluble subunit alpha-2 [K12318; EC 4.6.1.2]
* 109681095: LOW QUALITY PROTEIN: guanylate cyclase soluble subunit beta-2-like [K12319; EC 4.6.1.2]
* Gucy1b1 (109683638): guanylate cyclase soluble subunit beta-1 [K12319; EC 4.6.1.2]
* Npr1 (109688055): atrial natriuretic peptide receptor 1 isoform X1 [K12323; EC 4.6.1.2]
* Npr2 (109693375): atrial natriuretic peptide receptor 2 isoform X1 [K12324; EC 4.6.1.2]
* Ppp1r12b (109690053): protein phosphatase 1 regulatory subunit 12B [K12329]
* Nppa (109697786): natriuretic peptides A [K12334]
* Myl6b (109686102): myosin light chain 6B [K12751]
* Myl6 (109686103): myosin light polypeptide 6 isoform X1 [K12751]
* Myl9 (109700175): myosin regulatory light chain 9 [K12755]
* Nos3 (109694442): nitric oxide synthase, endothelial isoform X1 [K13242; EC 1.14.13.39]
* Pla2g4d (109678488): LOW QUALITY PROTEIN: cytosolic phospholipase A2 delta [K16342; EC 3.1.1.4]
* Pla2g4f (109682660): LOW QUALITY PROTEIN: cytosolic phospholipase A2 zeta [K16342; EC 3.1.1.4]
* Pla2g4a (109685136): cytosolic phospholipase A2 [K16342; EC 3.1.1.4]
* Pla2g4e (109693126): cytosolic phospholipase A2 epsilon [K16342; EC 3.1.1.4]
* 109697572: cytosolic phospholipase A2 gamma-like isoform X1 [K16342; EC 3.1.1.4]
* 109697577: cytosolic phospholipase A2 gamma-like [K16342; EC 3.1.1.4]
* 109697580: cytosolic phospholipase A2 gamma-like [K16342; EC 3.1.1.4]
* 109697581: cytosolic phospholipase A2 gamma-like [K16342; EC 3.1.1.4]
* Nfatc2 (109693688): nuclear factor of activated T-cells, cytoplasmic 2 [K17332]
* Nfatc3 (109691260): nuclear factor of activated T-cells, cytoplasmic 3 isoform X1 [K17333]
* Nfatc4 (109685839): nuclear factor of activated T-cells, cytoplasmic 4 isoform X1 [K17334]
* Rock2 (109684863): rho-associated protein kinase 2 isoform X1 [K17388; EC 2.7.11.39]
* Ppp1r12c (109696269): protein phosphatase 1 regulatory subunit 12C [K17457]
* Rcan1 (109685782): calcipressin-1 isoform X1 [K17901]
* Rgs2 (109696525): regulator of G-protein signaling 2 [K18154]
* Prkcb (109683738): protein kinase C beta type [K19662; EC 2.7.11.13]
* Prkcg (109693140): protein kinase C gamma type isoform X1 [K19663; EC 2.7.11.13]
* Pik3cg (109687395): phosphatidylinositol 4,5-bisphosphate 3-kinase catalytic subunit gamma isoform [K21289; EC 2.7.1.153]
* Pik3r6 (109697132): phosphoinositide 3-kinase regulatory subunit 6 [K21290]
* Pik3r5 (109700829): phosphoinositide 3-kinase regulatory subunit 5 isoform X1 [K21290]

This pathway is Oxytocin signaling pathway - Castor canadensis (American beaver).
KEGG pathway ccan04921
Class: Organismal Systems > Endocrine system

Oxytocin (OT) is a nonapeptide synthesized by the magno-cellular neurons located in the supraoptic (SON) and paraventricular (PVN) nuclei of the hypothalamus. It exerts a wide variety of central and peripheral effects. However, its best-known and most well-established roles are stimulation of uterine contractions during parturition and milk release during lactation. Oxytocin also influences cardiovascular regulation and various social behaviors. The actions of OT are all mediated by one type of OT receptor (OTR). This is a transmembrane receptor belonging to the G-protein-coupled receptor superfamily. The main signaling pathway is the Gq/PLC/Ins3 pathway, but the MAPK and the RhoA/Rho kinase pathways are also activated, contributing to increased prostaglandin production and direct contractile effect on myometrial cells. In the cardiovascular system, OTR is associated with the ANP-cGMP and NO-cGMP pathways, which reduce the force and rate of contraction and increase vasodilatation.
